RNA biosynthesis > RNA polymerase II-dependent transcription
Petunia axillaris, MapMan bin assignment (PLAZA 5.0)

Identifier: 15.3
Parent bin: RNA biosynthesis
Child terms with annotated genes: RNA biosynthesis > RNA polymerase II-dependent transcription > RNA polymerase-II assembly and nuclear import (6); RNA biosynthesis > RNA polymerase II-dependent transcription > RNA polymerase-II phosphorylation/dephosphorylation (9); RNA biosynthesis > RNA polymerase II-dependent transcription > transcription initiation (35); RNA biosynthesis > RNA polymerase II-dependent transcription > transcription co-activation (90); RNA biosynthesis > RNA polymerase II-dependent transcription > transcription elongation (25); RNA biosynthesis > RNA polymerase II-dependent transcription > transcription termination (12); RNA biosynthesis > RNA polymerase II-dependent transcription > upstream transcription pausing (1)

RNA biosynthesis > RNA polymerase II-dependent transcription > RNA polymerase-II assembly and nuclear import (6):
Peaxi162Scf00995g00325, Peaxi162Scf00081g02227, Peaxi162Scf00595g00424, Peaxi162Scf00357g00429, Peaxi162Scf00750g00034, Peaxi162Scf00074g02033

RNA biosynthesis > RNA polymerase II-dependent transcription > RNA polymerase-II phosphorylation/dephosphorylation (9):
Peaxi162Scf00003g05382, Peaxi162Scf00076g00111, Peaxi162Scf00141g00338, Peaxi162Scf00242g00225, Peaxi162Scf00379g00054, Peaxi162Scf00526g00822, Peaxi162Scf00570g00214, Peaxi162Scf00594g00525, Peaxi162Scf01101g00007

RNA biosynthesis > RNA polymerase II-dependent transcription > transcription initiation (35):
Peaxi162Scf00074g02032, Peaxi162Scf00015g02110, Peaxi162Scf00074g02034, Peaxi162Scf00481g00330, Peaxi162Scf00765g00313, Peaxi162Scf00876g00023, Peaxi162Scf00831g00111, Peaxi162Scf00078g00627, Peaxi162Scf00051g00316, Peaxi162Scf00160g00913, Peaxi162Scf00106g02220, Peaxi162Scf00212g00616, Peaxi162Scf00876g00022, Peaxi162Scf00736g00425, Peaxi162Scf00689g00225, Peaxi162Scf00213g01724, Peaxi162Scf47032g00004, Peaxi162Scf00002g02826, Peaxi162Scf00015g00637, Peaxi162Scf00683g00242, Peaxi162Scf00272g00827, Peaxi162Scf00017g03040, Peaxi162Scf00481g00323, Peaxi162Scf00978g00427, Peaxi162Scf00161g01216,
Peaxi162Scf00558g00516, Peaxi162Scf00119g00126, Peaxi162Scf00530g00824, Peaxi162Scf00088g01332, Peaxi162Scf00108g01215, Peaxi162Scf00269g01517, Peaxi162Scf00831g00110, Peaxi162Scf00050g02112, Peaxi162Scf00013g00829, Peaxi162Scf00220g00230

RNA biosynthesis > RNA polymerase II-dependent transcription > transcription co-activation (90):
Peaxi162Scf00003g04037, Peaxi162Scf00700g00435, Peaxi162Scf00003g04026, Peaxi162Scf01112g00112, Peaxi162Scf00569g00015, Peaxi162Scf00640g00032, Peaxi162Scf00802g00244, Peaxi162Scf01826g00015, Peaxi162Scf00004g01518, Peaxi162Scf00015g00072, Peaxi162Scf00610g00377, Peaxi162Scf00701g00021, Peaxi162Scf00760g00024, Peaxi162Scf00724g00116, Peaxi162Scf00235g00825, Peaxi162Scf00928g00034, Peaxi162Scf00595g00039, Peaxi162Scf00684g00120, Peaxi162Scf00038g02640, Peaxi162Scf00119g01515, Peaxi162Scf00003g05036, Peaxi162Scf00282g00418, Peaxi162Scf00576g00122, Peaxi162Scf00528g00226, Peaxi162Scf00095g01015,
Peaxi162Scf00736g00421, Peaxi162Scf00315g00048, Peaxi162Scf00420g00131, Peaxi162Scf00316g00313, Peaxi162Scf00020g00327, Peaxi162Scf00583g00535, Peaxi162Scf00081g01329, Peaxi162Scf00207g00036, Peaxi162Scf00970g00016, Peaxi162Scf00346g00043, Peaxi162Scf00445g00079, Peaxi162Scf00073g01818, Peaxi162Scf01487g00006, Peaxi162Scf00540g00015, Peaxi162Scf00376g00032, Peaxi162Scf00016g02711, Peaxi162Scf01015g00113, Peaxi162Scf01419g00123, Peaxi162Scf00487g00620, Peaxi162Scf00200g01314, Peaxi162Scf01139g00002, Peaxi162Scf00583g00536, Peaxi162Scf00264g00021, Peaxi162Scf00045g00233, Peaxi162Scf00379g00211,
Peaxi162Scf00003g03942, Peaxi162Scf00188g00814, Peaxi162Scf00314g00096, Peaxi162Scf00207g01425, Peaxi162Scf00062g00086, Peaxi162Scf00984g00027, Peaxi162Scf00195g10122, Peaxi162Scf00372g00512, Peaxi162Scf00003g05135, Peaxi162Scf00038g01936, Peaxi162Scf00195g00313, Peaxi162Scf00459g00833, Peaxi162Scf00881g00228, Peaxi162Scf70695g00005, Peaxi162Scf00083g00715, Peaxi162Scf00463g00127, Peaxi162Scf00045g01343, Peaxi162Scf00003g05132, Peaxi162Scf00088g01025, Peaxi162Scf00430g00519, Peaxi162Scf00076g01050, Peaxi162Scf00083g00425, Peaxi162Scf03254g00010, Peaxi162Scf00699g00415, Peaxi162Scf00442g00523,
Peaxi162Scf00161g00137, Peaxi162Scf00173g00326, Peaxi162Scf00195g00830, Peaxi162Scf00003g04025, Peaxi162Scf00207g01546, Peaxi162Scf03393g00016, Peaxi162Scf00479g00910, Peaxi162Scf00684g00585, Peaxi162Scf01444g00013, Peaxi162Scf00038g01151, Peaxi162Scf03393g00018, Peaxi162Scf00038g02656, Peaxi162Scf00104g00329, Peaxi162Scf00045g01932, Peaxi162Scf00540g00011

RNA biosynthesis > RNA polymerase II-dependent transcription > transcription elongation (25):
Peaxi162Scf00015g01616, Peaxi162Scf00038g01028, Peaxi162Scf00071g00015, Peaxi162Scf00073g02341, Peaxi162Scf00085g00115, Peaxi162Scf00127g00018, Peaxi162Scf00127g00019, Peaxi162Scf00131g00127, Peaxi162Scf00155g00910, Peaxi162Scf00167g01124, Peaxi162Scf00170g00413, Peaxi162Scf00179g00544, Peaxi162Scf00185g01120, Peaxi162Scf00201g00230, Peaxi162Scf00201g00231, Peaxi162Scf00201g10021, Peaxi162Scf00220g00015, Peaxi162Scf00263g00122, Peaxi162Scf00329g00317, Peaxi162Scf00362g00356, Peaxi162Scf00379g00092, Peaxi162Scf00394g00620, Peaxi162Scf00498g00525, Peaxi162Scf00601g00007, Peaxi162Scf01514g00026

RNA biosynthesis > RNA polymerase II-dependent transcription > transcription termination (12):
Peaxi162Scf00643g00432, Peaxi162Scf00286g00722, Peaxi162Scf00097g01219, Peaxi162Scf00038g02645, Peaxi162Scf00647g00117, Peaxi162Scf00421g00712, Peaxi162Scf00038g02661, Peaxi162Scf00368g00117, Peaxi162Scf01280g00016, Peaxi162Scf00148g00154, Peaxi162Scf00073g01110, Peaxi162Scf00207g00735

RNA biosynthesis > RNA polymerase II-dependent transcription > upstream transcription pausing (1):
Peaxi162Scf00105g01432
